A KEGG organism pathway
Organism: Komagataeibacter saccharivorans (Prokaryotes > Bacteria > Alphaproteobacteria > Komagataeibacter)
The steps and any description are KEGG's general ones. This genome's genes are matched to them by orthology.

[Reactions]
D-Glucose 1-phosphate => dTDP-glucose. dTTP + D-Glucose 1-phosphate <=> Diphosphate + dTDP-glucose (R02328, EC 2.7.7.24). Catalysed by glucose-1-phosphate thymidylyltransferase: rmlA1 (CD178_01153).
dTDP-glucose => dTDP-4-oxo-6-deoxy-D-glucose. dTDP-glucose <=> dTDP-4-oxo-6-deoxy-D-glucose + H2O (R06513, EC 4.2.1.46). Catalysed by dTDP-glucose 4,6-dehydratase: rfbB (CD178_01154).

The pathway described above: Acarbose and validamycin biosynthesis - Komagataeibacter saccharivorans
KEGG pathway ksc00525
Class: Metabolism > Biosynthesis of other secondary metabolites
